Entner-Doudoroff pathway in Pseudomonas jinjuensis

Class: Carbohydrate metabolism. Proteins placed by automatic annotation (unreviewed entries).

Member: phosphogluconate dehydratase (EC 4.2.1.12). Genes: edd (SAMN05216193_10194, A0A1G9YJV3)
  6-phospho-D-gluconate = 2-dehydro-3-deoxy-6-phospho-D-gluconate + H2O [RHEA:17277]
